MapMan bin: Amino acid metabolism > biosynthesis > serine family > cysteine > serine O-acetyltransferase (SAT)
Species: Acer truncatum
Database: MapMan bin assignment (PLAZA 5.0)
Identifier: 4.1.4.2.1
Parent bin: Amino acid metabolism > biosynthesis > serine family > cysteine

Genes assigned to this bin (5):
Atru.chr3.955, Atru.chr1.2329, Atru.chr2.3663, Atru.chr11.1489, Atru.chr3.966
